# Chloroalkane and chloroalkene degradation - Taurinivorans muris
KEGG pathway tmur00625
Organism: Taurinivorans muris (Prokaryotes > Bacteria > Thermodesulfobacteriota > Taurinivorans)
Projected from a reference pathway through KEGG orthologs, so not all of it need apply to this organism.
Class: Metabolism > Xenobiotics biodegradation and metabolism

[Reactions]
* trans-3-Chloro-2-propene-1-ol => trans-3-Chloroallyl aldehyde. trans-3-Chloro-2-propene-1-ol + NAD+ <=> trans-3-Chloroallyl aldehyde + NADH + H+ (R05233, EC 1.1.1.1). Catalysed by acetaldehyde dehydrogenase / alcohol dehydrogenase: adhE (JBF11_01135).
* cis-3-Chloro-2-propene-1-ol => cis-3-Chloroallyl aldehyde. cis-3-Chloro-2-propene-1-ol + NAD+ <=> cis-3-Chloroallyl aldehyde + NADH + H+ (R05234, EC 1.1.1.1). Catalysed by acetaldehyde dehydrogenase / alcohol dehydrogenase: adhE.
